Nucleotide excision repair - Eutypa lata
KEGG pathway ela03420
Organism: Eutypa lata (Eukaryotes > Fungi > Ascomycetes > Sordariomycetes)
The steps and any description are KEGG's general ones. This genome's genes are matched to them by orthology.
Only part of this genome's gene assignments is listed here.
Class: Genetic Information Processing > Replication and repair

Nucleotide excision repair (NER) is a mechanism to recognize and repair bulky DNA damage caused by compounds, environmental carcinogens, and exposure to UV-light. In humans hereditary defects in the NER pathway are linked to at least three diseases: xeroderma pigmentosum (XP), Cockayne syndrome (CS), and trichothiodystrophy (TTD). The repair of damaged DNA involves at least 30 polypeptides within two different sub-pathways of NER known as transcription-coupled repair (TCR-NER) and global genome repair (GGR-NER). TCR refers to the expedited repair of lesions located in the actively transcribed strand of genes by RNA polymerase II (RNAP II). In GGR-NER the first step of damage recognition involves XPC-hHR23B complex together with XPE complex (in prokaryotes, uvrAB complex). The following steps of GGR-NER and TCR-NER are similar.

Genes
- UCREL1_3159: putative serine threonine-protein kinase protein [K02202; EC 2.7.11.22, 2.7.11.23]
- UCREL1_3210: putative dna polymerase epsilon protein [K02324; EC 2.7.7.7]
- UCREL1_7576: putative dna polymerase epsilon subunit b protein [K02325; EC 2.7.7.7]
- UCREL1_220: putative dna polymerase delta catalytic subunit protein [K02327; EC 2.7.7.7]
- UCREL1_370: putative dna polymerase delta small subunit protein [K02328]
- UCREL1_1205: putative rna polymerase ii largest subunit protein [K03006; EC 2.7.7.6]
- UCREL1_1430: putative dna-directed rna polymerases i ii iii subunit 10 protein [K03007]
- UCREL1_375: putative dna-directed rna polymerase ii subunit rpb11 protein [K03008]
- UCREL1_4451: putative metallothionein-i gene transcription activator protein [K03009]
- UCREL1_7799: putative dna-directed rna polymerase ii subunit rpb2 protein [K03010; EC 2.7.7.6]
- UCREL1_9891: putative rna polymerase rpb4 protein [K03012]
- UCREL1_8824: putative dna-directed rna polymerases ii 24 kda polypeptide protein [K03013]
- UCREL1_9247: putative dna-directed rna polymerases i protein [K03014]
- UCREL1_7499: hypothetical protein [K03015]
- UCREL1_931: putative tfiih p62 subunit domain-containing protein [K03141]
- UCREL1_9807: putative tfiih basal transcription factor complex p47 subunit protein [K03142]
- UCREL1_6123: putative rna polymerase ii transcription factor b subunit 4 protein [K03143]
- UCREL1_10829: putative rna polymerase ii transcription factor b subunit 2 protein [K03144]
- UCREL1_4138: putative dna polymerase subunit cdc27 protein [K03504]
- UCREL1_5998: putative dna polymerase delta protein [K03505]
- UCREL1_3121: putative ring-box protein 1 protein [K03868; EC 2.3.2.32]
- UCREL1_1256: putative proliferating cell nuclear antigen protein [K04802]
- UCREL1_4698: putative cyclin ccl1 protein [K06634]
- UCREL1_8056: putative replication factor-a protein 1 protein [K07466]
- UCREL1_7544: putative dna excision repair protein ercc-8 protein [K10570]
- UCREL1_10848: putative ubiquitin ligase subunit protein [K10609]
- UCREL1_11438: putative uv-damaged dna-binding protein [K10610]
- UCREL1_7028: putative replication protein a 32 kda subunit protein [K10739]
- UCREL1_5449: putative replication factor a protein 3 protein [K10740]
- UCREL1_546: putative dna ligase protein [K10747; EC 6.5.1.1, 6.5.1.6, 6.5.1.7]
- UCREL1_5844: putative replication factor rfc1 c terminal domain-containing protein [K10754]
- UCREL1_11509: putative activator 1 41 kda subunit protein [K10755]
- UCREL1_11696: putative activator 1 38 kda subunit protein [K10756]
- UCREL1_3443: putative replication factor c subunit 3 protein [K10756]
- UCREL1_10030: putative dna repair protein rhp41 protein [K10838]
- UCREL1_11433: putative rad4 family protein [K10838]
- UCREL1_10280: putative uv excision repair protein [K10839]
- UCREL1_11620: putative dna repair and recombination protein rad26 protein [K10841]
- UCREL1_1644: putative cdk-activating kinase assembly factor mat1 protein [K10842]
- UCREL1_1799: putative dna repair helicase rad25 protein [K10843; EC 5.6.2.4]
- UCREL1_11571: putative dna repair helicase rad15 protein [K10844; EC 5.6.2.3]
- UCREL1_3184: putative dna excision repair protein rad2 protein [K10846]
- UCREL1_1155: putative dna repair protein rad14 protein [K10847]
- UCREL1_8941: putative dna repair protein [K10848; EC 3.1.-.-]
- UCREL1_2699: putative mating-type switching protein swi10 protein [K10849]
